Glyoxylate cycle in Halomonas shengliensis

Class: Carbohydrate metabolism. Proteins placed by automatic annotation (unreviewed entries).

Sub-pathway: (S)-malate from isocitrate
Step 2 of 2: malate synthase (EC 2.3.3.9). Genes: glcB (SAMN04487957_102428, A0A1H0FF26)
  glyoxylate + acetyl-CoA + H2O = (S)-malate + CoA + H(+) [RHEA:18181]
